Vesicle trafficking > post-Golgi trafficking > vesicle tethering > GARP/EARP complexes > GARP-specific component VPS54
Durio zibethinus, MapMan bin assignment (PLAZA 5.0)

Identifier: 22.3.4.8.4
Parent bin: Vesicle trafficking > post-Golgi trafficking > vesicle tethering > GARP/EARP complexes

Genes assigned to this bin (3):
- Duzib160G0577
- Duzib192G1005
- Duzib235G1444
